Organism: Allostigmatella aurantiaca DW4/3-1. Proteins placed by automatic annotation (unreviewed entries).

Sub-pathway: S-adenosyl-L-methionine from L-methionine
Step 1 of 1: methionine adenosyltransferase (EC 2.5.1.6). Genes: metK (STAUR_7301, E3FD52)
  L-methionine + ATP + H2O = S-adenosyl-L-methionine + phosphate + diphosphate [RHEA:21080]

Pathway: S-adenosyl-L-methionine biosynthesis (amino-acid biosynthesis) in Allostigmatella aurantiaca DW4/3-1.
